Organism: Rattus norvegicus (translated from human by orthology)
Modification: cleavage

Substrates and sites (the sources may list a subunit or partner of the modifying enzyme):
1. Serpina3n: Leu385 [HPRD; PMID 10209959]

Enzyme: A6JAL5